A KEGG organism pathway
Organism: Stutzerimonas frequens (Prokaryotes > Bacteria > other Gammaproteobacteria > Stutzerimonas)
Genes are placed on KEGG's reference pathway by orthology. The organism may not use every step.
Only part of this genome's gene assignments is listed here.

Reaction sequence 1 (genes listed for only part of it):
(1) UDP-N-acetyl-alpha-D-glucosamine => UDP-3-O-(3-hydroxytetradecanoyl)-N-acetylglucosamine. (3R)-3-Hydroxytetradecanoyl-[acyl-carrier protein] + UDP-N-acetyl-alpha-D-glucosamine <=> Acyl-carrier protein + UDP-3-O-(3-hydroxytetradecanoyl)-N-acetylglucosamine (R04567, EC 2.3.1.129). Catalysed by UDP-N-acetylglucosamine acyltransferase: DM292_11805.
(2) UDP-3-O-(3-hydroxytetradecanoyl)-N-acetylglucosamine => UDP-3-O-(3-hydroxytetradecanoyl)-D-glucosamine. UDP-3-O-(3-hydroxytetradecanoyl)-N-acetylglucosamine + H2O <=> UDP-3-O-(3-hydroxytetradecanoyl)-D-glucosamine + Acetate (R04587, EC 3.5.1.108). Catalysed by UDP-3-O-[3-hydroxymyristoyl] N-acetylglucosamine deacetylase: DM292_13825.
(3) UDP-3-O-(3-hydroxytetradecanoyl)-D-glucosamine => UDP-2,3-bis(3-hydroxytetradecanoyl)glucosamine. UDP-3-O-(3-hydroxytetradecanoyl)-D-glucosamine + (3R)-3-Hydroxytetradecanoyl-[acyl-carrier protein] <=> UDP-2,3-bis(3-hydroxytetradecanoyl)glucosamine + Acyl-carrier protein (R04550, EC 2.3.1.191). Catalysed by UDP-3-O-[3-hydroxymyristoyl] glucosamine N-acyltransferase: lpxD (DM292_11815).
(4) UDP-2,3-bis(3-hydroxytetradecanoyl)glucosamine => Lipid X. UDP-2,3-bis(3-hydroxytetradecanoyl)glucosamine + H2O <=> UMP + Lipid X (R04549, EC 3.6.1.54). Catalysed by UDP-2,3-diacylglucosamine hydrolase: lpxH (DM292_09180).
(5) UDP-2,3-bis(3-hydroxytetradecanoyl)glucosamine + Lipid X => Lipid A disaccharide. UDP-2,3-bis(3-hydroxytetradecanoyl)glucosamine + Lipid X <=> UDP + Lipid A disaccharide (R04606, EC 2.4.1.182). Catalysed by lipid-A-disaccharide synthase: DM292_11800.
(6) Lipid A disaccharide => 2,3,2'3'-Tetrakis(3-hydroxytetradecanoyl)-D-glucosaminyl-1,6-beta-D-glucosamine 1,4'-bisphosphate. ATP + Lipid A disaccharide <=> ADP + 2,3,2'3'-Tetrakis(3-hydroxytetradecanoyl)-D-glucosaminyl-1,6-beta-D-glucosamine 1,4'-bisphosphate (R04657, EC 2.7.1.130). Catalysed by tetraacyldisaccharide 4'-kinase: DM292_05570.
(7) 2,3,2'3'-Tetrakis(3-hydroxytetradecanoyl)-D-glucosaminyl-1,6-beta-D-glucosamine 1,4'-bisphosphate => 3-Deoxy-D-manno-octulosonyl-lipid IV(A). 2,3,2'3'-Tetrakis(3-hydroxytetradecanoyl)-D-glucosaminyl-1,6-beta-D-glucosamine 1,4'-bisphosphate + CMP-3-deoxy-D-manno-octulosonate <=> 3-Deoxy-D-manno-octulosonyl-lipid IV(A) + CMP (R04658, EC 2.4.99.12). Catalysed by 3-deoxy-D-manno-octulosonic-acid transferase: DM292_00195.
(8) 3-Deoxy-D-manno-octulosonyl-lipid IV(A) => KDO2-lipid IVA. 3-Deoxy-D-manno-octulosonyl-lipid IV(A) + CMP-3-deoxy-D-manno-octulosonate <=> KDO2-lipid IVA + CMP (R05074, EC 2.4.99.13). Catalysed by 3-deoxy-D-manno-octulosonic-acid transferase: DM292_00195.
(9) KDO2-lipid IVA => Lauroyl-KDO2-lipid IV(A). Dodecanoyl-[acyl-carrier protein] + KDO2-lipid IVA <=> Lauroyl-KDO2-lipid IV(A) + Acyl-carrier protein (R05146, EC 2.3.1.241). Catalysed by Kdo2-lipid IVA lauroyltransferase/acyltransferase: DM292_12375, DM292_19105.
(10) Lauroyl-KDO2-lipid IV(A) => KDO2-lipid A. Reaction R05075.

Further reactions:
  Lipid IVB => Deacyl-lipid IVB. Lipid IVB + H2O <=> Deacyl-lipid IVB + (R)-3-Hydroxymyristic acid (R12198, EC 3.1.1.-). Catalysed by lipid A 3-O-deacylase: DM292_02770.
  2,3,2'3'-Tetrakis(3-hydroxytetradecanoyl)-D-glucosaminyl-1,6-beta-D-glucosamine 1,4'-bisphosphate => Deacyl-lipid IVA. 2,3,2'3'-Tetrakis(3-hydroxytetradecanoyl)-D-glucosaminyl-1,6-beta-D-glucosamine 1,4'-bisphosphate + H2O <=> Deacyl-lipid IVA + (R)-3-Hydroxymyristic acid (R12199, EC 3.1.1.-). Catalysed by lipid A 3-O-deacylase: DM292_02770.
  Octadecanoyl-[acyl-carrier protein] + H. pylori KDO2-lipid IVA <=> Stearoyl-KDO2-lipid IVA + Acyl-carrier protein (R12193, EC 2.3.1.-). Catalysed by Kdo2-lipid IVA lauroyltransferase/acyltransferase: DM292_12375, DM292_19105.
  3-Deoxy-D-manno-octulosonyl-lipid IV(A) + CMP-3-deoxy-D-manno-octulosonate <=> Di[3-deoxy-D-manno-octulosonyl]-lipid IV(A) + CMP (R06285, EC 2.4.99.13). Catalysed by 3-deoxy-D-manno-octulosonic-acid transferase: DM292_00195.

Other genes on the map:
  waaC (DM292_00090): lipopolysaccharide heptosyltransferase I [K02841; EC 2.4.99.23]
  waaF (DM292_00085): lipopolysaccharide heptosyltransferase II [K02843; EC 2.4.99.24]
  DM292_00095: glucosyltransferase I RfaG [K02844; EC 2.4.1.-]
  DM292_00100: lipopolysaccharide core heptose(I) kinase RfaP [K02848; EC 2.7.1.235]

The pathway described above: Lipopolysaccharide biosynthesis - Stutzerimonas frequens
KEGG pathway psed00540
Class: Metabolism > Glycan biosynthesis and metabolism

Lipopolysaccharide (LPS) is the major component of the outer membrane of Gram-negative bacteria consisting of three domains: a hydrophobic anchor called lipid A, a non-repeating core oligosaccharide (OS) and a repetitive glycan polymer called O-antigen or O-polysaccharide (O-PS). The enzymes for the biosynthesis of lipid A are well conserved among Gram-negative bacterial species. The core OS connecting lipid A with O-antigen is divided into inner and outer parts. Five core types, K-12 and R1-R4, are identified in Escherichia coli, with the common inner part composed of Kdo (ketodeoxyoctulosonic acid) and Hep (heptose) residues and the outer part made of various sugar residues. O-antigen is the most variable part used for serotyping of pathogenic Escherichia coli, where about 170 types are known. All three domains are involved in toxicity, pathogenicity, antimicrobial resistance and other activities.
